MapMan bin: 13 > 6 > 3
Species: Solanum tuberosum
Database: MapMan bin assignment (Mercator4 v7, UniTato)
Identifier: 13.6.3
Parent bin: DNA damage response > base excision repair (BER)
Child terms with annotated genes: 13 > 6 > 3 > 2 (1); 13 > 6 > 3 > 1 (1)

13 > 6 > 3 > 2 (1):
Soltu.DM.07G023550

13 > 6 > 3 > 1 (1):
Soltu.DM.03G002930
